Pathway: Mismatch repair - Ogataea parapolymorpha
KEGG pathway opa03430
Organism: Ogataea parapolymorpha (Eukaryotes > Fungi > Ascomycetes > Pichiomycetes)
Projected from a reference pathway through KEGG orthologs, so not all of it need apply to this organism.
Class: Genetic Information Processing > Replication and repair

Genes
* HPODL_04429: DNA helicase II / ATP-dependent DNA helicase PcrA [K03657; EC 5.6.2.4]
* HPODL_03630: DNA mismatch repair protein PMS1 [K10858]
* HPODL_05041: Protein required for mismatch repair in mitosis and meiosis as well as crossing over during meiosis [K08734]
* HPODL_04045: DNA mismatch repair protein MSH6 [K08737]
* HPODL_02329: DNA mismatch repair protein MSH2 [K08735]
* HPODL_04591: Mismatch repair protein [K08736]
* HPODL_00567: DNA mismatch repair protein mutL [K08739]
* HPODL_01204: Replication factor C subunit 1 [K10754]
* HPODL_03600: Replication factor C subunit 2 [K10755]
* HPODL_01108: Replication factor C subunit 4 [K10755]
* HPODL_04729: Replication factor C subunit 5 [K10756]
* HPODL_02081: Replication factor C subunit 3 [K10756]
* HPODL_04911: Proliferating cell nuclear antigen [K04802]
* HPODL_02487: exonuclease 1 [K10746; EC 3.1.-.-]
* HPODL_00221: Subunit of heterotrimeric Replication Protein A (RPA) [K07466]
* HPODL_03073: Replication factor A protein 2 [K10739]
* HPODL_03882: hypothetical protein [K10740]
* HPODL_04232: DNA polymerase delta catalytic subunit [K02327; EC 2.7.7.7]
* HPODL_01067: DNA polymerase III (delta) subunit, essential for cell viability [K02328]
* HPODL_02424: hypothetical protein [K03504]
* HPODL_04991: DNA ligase 1 [K10747; EC 6.5.1.1, 6.5.1.6, 6.5.1.7]
